Streptomycin biosynthesis in Pseudomonas iridis
Subsystem of 2710587.3 (emmamglass/ProbioticsAndWomensHealth), a genome-scale metabolic model of Pseudomonas iridis. It holds 6 reactions and 12 genes.
The model file names no subsystems; reactions are grouped by the subsystem or pathway that their identifiers have in BiGG, VMH, KEGG or MetaCyc, so a group may be only a fragment of its pathway.
Identifiers like upv:EJN92_03410 are KEGG genes, often of other species, which seem to stand in for this genome's matching genes.

1. Hexokinase (rxn34232_c), EC 2.7.1.1, 2.7.1.2
   D-Glucose + ATP <=> D-glucose-6-phosphate + ADP + H+  (cytosol)
   Genes: upv:EJN92_03410 or pnr:AT302_01195 or rgu:A4W93_04245 or pke:DLD99_22080 or care:LT85_3322

2. Dttp:Alpha-D-Glucose-1-Phosphate Thymidylyltransferase (rxn33715_c), EC 2.7.7.24
   Glucose-1-phosphate + TTP <=> PPi + dTDPglucose  (cytosol)
   Genes: thig:FE785_02365

3. Dtdp-Glucose 4,6-Dehydratase (rxn33182_c), EC 4.2.1.46
   dTDPglucose => H2O + dTDP-4-oxo-6-deoxy-D-glucose  (cytosol)
   Genes: pfo:Pfl01_4058

4. dTDP-4-dehydro-6-deoxy-D-glucose 3,5-epimerase (rxn02000_c), EC 5.1.3.13
   dTDP-4-oxo-6-deoxy-D-glucose <=> dTDP-4-oxo-L-rhamnose  (cytosol)
   Genes: pfo:Pfl01_1512 or pkr:AYO71_04205

5. Dtdp-4-Dehydrorhamnose Reductase (rxn32259_c), EC 1.1.1.133
   NADPH + H+ + dTDP-4-oxo-L-rhamnose <=> dTDP-rhamnose + NADP  (cytosol)
   Genes: pkr:AYO71_27020 or pkr:AYO71_22345

6. Myo-Inositol-1(Or 4)-Monophosphatase (rxn28001_c), EC 3.1.3.25
   Inositol 3-phosphate + H2O => Phosphate + L-Inositol  (cytosol)
   Genes: pkr:AYO71_25010

Genes: pfo:Pfl01_1512, pkr:AYO71_04205, upv:EJN92_03410, pnr:AT302_01195, rgu:A4W93_04245, pke:DLD99_22080, care:LT85_3322, pfo:Pfl01_4058, thig:FE785_02365, pkr:AYO71_25010, pkr:AYO71_27020, pkr:AYO71_22345